Organism: Phocaeicola coprophilus DSM 18228 = JCM 13818. Proteins placed by automatic annotation (unreviewed entries).

Sub-pathway: 1,4-dihydroxy-2-naphthoate from chorismate
Step 2 of 7: 2-succinyl-5-enolpyruvyl-6-hydroxy-3-cyclohexene-1-carboxylic-acid synthase (EC 2.2.1.9). Genes: menD (BACCOPRO_02813, S0FAB2)
  isochorismate + 2-oxoglutarate + H(+) = 5-enolpyruvoyl-6-hydroxy-2-succinyl-cyclohex-3-ene-1-carboxylate + CO2 [RHEA:25593]
Step 6 of 7: 1,4-dihydroxy-2-naphthoyl-CoA synthase (EC 4.1.3.36). Genes: menB (BACCOPRO_02812, S0FA35)
  2-succinylbenzoyl-CoA + H(+) = 1,4-dihydroxy-2-naphthoyl-CoA + H2O [RHEA:26562]

Pathway: 1,4-dihydroxy-2-naphthoate biosynthesis (quinol/quinone metabolism) in Phocaeicola coprophilus DSM 18228 = JCM 13818.
